Path2Models BMID000000142685: Arginine and proline metabolism
Organism: Exiguobacterium antarcticum (strain B7)
39 reactions and 25 genes.
The model assigns no subsystems; reactions are grouped by the KEGG pathway of their KEGG reaction, so a group may be only a fragment of its pathway. Arrows are two-way because the pipeline did not curate directions.

reaction | equation | compartment | EC | gene rule | PMID
MNXR32767_i: L-Glutamate:ammonia ligase (ADP-forming) | H(+) + L-glutamine zwitterion + ADP + phosphate <=> NH4(+) + ATP + L-glutamate | intracellular | 6.3.1.2 | Eab7_1056 or Eab7_0449 | -
MNXR32818_i: L-glutamate:NAD+ oxidoreductase (deaminating) | H2O + NAD(+) + L-glutamate <=> H(+) + NADH(2-) + NH4(+) + 2-oxoglutarate | intracellular | 1.4.1.2, 1.4.1.3, 1.4.1.4 | Eab7_1663 or Eab7_1577 or Eab7_1578 or Eab7_1624 | -
MNXR32762_i: L-Ornithine:2-oxo-acid aminotransferase | L-ornithinium(1+) + 2-oxoglutarate <=> L-glutamic 5-semialdehyde zwitterion + L-glutamate | intracellular | 2.6.1.13 | Eab7_0481 | -
MNXR32297_i: L-Glutamate 5-semialdehyde:NAD+ oxidoreductase | H2O + L-glutamic 5-semialdehyde zwitterion + NAD(+) <=> 2 H(+) + NADH(2-) + L-glutamate | intracellular | 1.5.1.12 | Eab7_2357 | -
MNXR32746_i: L-Glutamine amidohydrolase | H2O + L-glutamine zwitterion <=> NH4(+) + L-glutamate | intracellular | 1.4.1.13, 1.4.7.1, 3.5.1.2, 3.5.1.38, 4.3.3.6, 6.3.5.4, 6.3.5.5 | Eab7_0449 or Eab7_1056 | -
MNXR32068_i: (S)-1-pyrroline-5-carboxylate:NAD+ oxidoreductase | 2 H2O + (S)-1-pyrroline-5-carboxylate + NAD(+) <=> H(+) + NADH(2-) + L-glutamate | intracellular | 1.5.1.-, 1.5.1.12 | Eab7_2357 | -
MNXR32829_i: (S)-1-pyrroline-5-carboxylate:NADP+ oxidoreductase | 2 H2O + (S)-1-pyrroline-5-carboxylate + NADP(+) <=> H(+) + NADPH + L-glutamate | intracellular | 1.5.1.12 | Eab7_2357 | -
MNXR30582_i: acetyl-CoA:L-glutamate N-acetyltransferase | H(+) + CoA + N-acetyl-L-glutamate(2-) <=> acetyl-CoA(4-) + L-glutamate | intracellular | 2.1.4.1, 2.3.1.1 | Eab7_0543 | -
MNXR4515_i: acetyl-CoA:putrescine N-acetyltransferase | H(+) + N-acetylputrescinium + CoA <=> putrescine + acetyl-CoA(4-) | intracellular | 2.3.1.57 | Eab7_0156 or Eab7_1525 | -
MNXR4892_i: S-adenosylmethioninamine:putrescine 3-aminopropyltransferase | H(+) + spermidine(3+) + 5'-S-methyl-5'-thioadenosine <=> putrescine + S-adenosylmethioninaminium | intracellular | 2.5.1.16 | Eab7_0236 | -
MNXR484_i: S-adenosyl-L-methionine carboxy-lyase [(5-deoxy-5-adenosyl)(3-aminopropyl)methylsulfonium-forming] | H(+) + S-adenosyl-L-methionine <=> CO(2) + S-adenosylmethioninaminium | intracellular | 4.1.1.50 | Eab7_2044 | -
MNXR4895_i: S-adenosylmethioninamine:spermidine 3-aminopropyltransferase | H(+) + 5'-S-methyl-5'-thioadenosine + spermine(4+) <=> spermidine(3+) + S-adenosylmethioninaminium | intracellular | 2.5.1.16, 2.5.1.22 | Eab7_0236 | -
MNXR558_i: Agmatine amidinohydrolase | H2O + agmatinium(2+) <=> urea + putrescine | intracellular | 3.5.3.11 | Eab7_0237 | -
MNXR6538_i: N-Acetylputrescine acetylhydrolase | putrescine + acetate <=> N-acetylputrescinium + H2O | intracellular | 3.5.1.62 | Eab7_0156 or Eab7_1525 | -
MNXR55048_i: N-Acetylputrescine:oxygen oxidoreductase(deaminating)(flavin-containing) | H(+) + NH4(+) + 4-acetamidobutanal + hydrogen peroxide <=> H(+) + N-acetylputrescinium + H2O + dioxygen | intracellular | 1.4.3.4 | Eab7_1342 | -
MNXR55774_i: L-Arginine,NADPH:oxygen oxidoreductase (N-(omega)-hydroxyarginine-forming) | H(+) + dioxygen + NADPH + L-argininium(1+) <=> H(+) + N(omega)-hydroxyarginine + H2O + NADP(+) | intracellular | 1.14.13.165, 1.14.13.39 | Eab7_0319 | -
MNXR571_i: N-acetyl-L-glutamate-5-semialdehyde:NADP+ 5-oxidoreductase (phosphrylating) | H(+) + N-acetyl-L-gamma-glutamyl phosphate(3-) + NADPH <=> 2-acetamido-5-oxopentanoate + NADP(+) + phosphate | intracellular | 1.2.1.38 | Eab7_0542 | -
MNXR55820_i: L-Proline:NADP+ 5-oxidoreductase | 2 H(+) + (S)-1-pyrroline-5-carboxylate + NADPH <=> L-proline + NADP(+) | intracellular | 1.5.1.2 | Eab7_2709 or Eab7_0421 or Eab7_2200 | -
MNXR3012_i: trans-4-Hydroxy-L-proline:NADP+ 5-oxidoreductase | H(+) + H(+) + NADPH + 1-pyrroline-3-hydroxy-5-carboxylate <=> NADP(+) + trans-4-hydroxy-L-proline zwitterion | intracellular | 1.5.1.12, 1.5.1.2 | Eab7_2709 | -
MNXR3011_i: trans-4-Hydroxy-L-proline:NAD+ 5-oxidoreductase | H(+) + H(+) + NADH(2-) + 1-pyrroline-3-hydroxy-5-carboxylate <=> NAD(+) + trans-4-hydroxy-L-proline zwitterion | intracellular | 1.5.1.12, 1.5.1.2 | Eab7_2709 | -
MNXR59472_i: trans-4-Hydroxy-L-proline:(acceptor) oxidoreductase | H(+) + FADH2 + 1-pyrroline-3-hydroxy-5-carboxylate <=> trans-4-hydroxy-L-proline zwitterion + FAD | intracellular | 1.5.-.-, 1.5.1.12, 1.5.99.8 | Eab7_2709 | -
MNXR4062_i: L-Proline:NAD+ 5-oxidoreductase | H(+) + H(+) + NADH(2-) + (S)-1-pyrroline-5-carboxylate <=> L-proline + NAD(+) | intracellular | 1.5.1.2, 1.5.99.8 | Eab7_2709 or Eab7_0421 or Eab7_2200 | -
MNXR26532_i: L-1-Pyrroline-3-hydroxy-5-carboxylate:NAD+ oxidoreductase | 2 H2O + NAD(+) + 1-pyrroline-3-hydroxy-5-carboxylate <=> H(+) + NADH(2-) + 4-hydroxy-L-glutamate(1-) | intracellular | 1.5.1.-, 1.5.1.12 | Eab7_2357 | -
MNXR26535_i: L-1-Pyrroline-3-hydroxy-5-carboxylate:NADP+ oxidoreductase | 2 H2O + NADP(+) + 1-pyrroline-3-hydroxy-5-carboxylate <=> H(+) + 4-hydroxy-L-glutamate(1-) + NADPH | intracellular | 1.5.1.12 | Eab7_2357 | -
MNXR54919_i: L-erythro-4-Hydroxyglutamate:NAD+ oxidoreductase | H2O + L-4-hydroxyglutamate semialdehyde + NAD(+) <=> 2 H(+) + NADH(2-) + 4-hydroxy-L-glutamate(1-) | intracellular | 1.5.1.12, 1.5.99.8 | Eab7_2357 or Eab7_0421 or Eab7_2200 | -
MNXR59766_i: L-erythro-4-hydroxyglutamate:2-oxoglutarate aminotransferase | 2-oxoglutarate + 4-hydroxy-L-glutamate(1-) <=> L-glutamate + D-4-hydroxy-2-oxoglutarate | intracellular | 2.6.1.1, 2.6.1.23 | Eab7_1624 | -
MNXR59767_i: D-Aspartate:2-oxoglutarate aminotransferase | 4-hydroxy-L-glutamate(1-) + oxaloacetate <=> D-4-hydroxy-2-oxoglutarate + D-aspartate(1-) | intracellular | 2.6.1.21 | Eab7_1624 | -
MNXR33559_i: N2-Acetyl-L-ornithine:L-glutamate N-acetyltransferase | L-ornithinium(1+) + N-acetyl-L-glutamate(2-) <=> N(2)-acetyl-L-ornithine zwitterion + L-glutamate | intracellular | 2.3.1.35 | Eab7_0543 | -
MNXR437_i: N2-Acetyl-L-ornithine amidohydrolase | H2O + N(2)-acetyl-L-ornithine zwitterion <=> L-ornithinium(1+) + acetate | intracellular | 3.5.1.14, 3.5.1.16 | Eab7_0543 | -
MNXR780_i: L-Arginine amidinohydrolase | H2O + L-argininium(1+) <=> L-ornithinium(1+) + urea | intracellular | 3.5.3.1 | Eab7_0136 | -
MNXR33333_i: L-Glutamate:NADP+ oxidoreductase (deaminating) | H2O + NADP(+) + L-glutamate <=> H(+) + NH4(+) + 2-oxoglutarate + NADPH | intracellular | 1.4.1.13, 1.4.1.2, 1.4.1.3, 1.4.1.4 | Eab7_1577 or Eab7_1578 or Eab7_1624 or Eab7_1663 | -
MNXR777_i: L-Arginine iminohydrolase | H2O + L-argininium(1+) <=> NH4(+) + L-citrulline zwitterion | intracellular | 3.5.3.15, 3.5.3.6 | Eab7_0319 | -
MNXR783_i: L-Citrulline:L-aspartate ligase (AMP-forming) | H(+) + diphosphate(3-) + AMP + (N(omega)-L-arginino)succinate(1-) <=> L-citrulline zwitterion + ATP + L-aspartate(1-) | intracellular | 6.3.4.5 | Eab7_0460 | -
MNXR55775_i: N-(omega)-Hydroxyarginine,NADPH:oxygen oxidoreductase (nitric-oxide-forming) | H(+) + 2 H2O + 2 L-citrulline zwitterion + 2 nitric oxide + NADP(+) <=> 2 H(+) + 2 N(omega)-hydroxyarginine + 2 dioxygen + NADPH | intracellular | 1.14.13.165, 1.14.13.39 | Eab7_0319 | -
MNXR7577_i: L-Arginine,NADPH:oxygen oxidoreductase (nitric-oxide-forming) | 4 H2O + 2 L-citrulline zwitterion + 2 nitric oxide + 3 NADP(+) <=> H(+) + 4 dioxygen + 3 NADPH + 2 L-argininium(1+) | intracellular | 1.14.13.165, 1.14.13.39 | Eab7_0319 | -
MNXR782_i: 2-(Nomega-L-arginino)succinate arginine-lyase (fumarate-forming) | L-argininium(1+) + fumarate(2-) <=> (N(omega)-L-arginino)succinate(1-) | intracellular | 4.3.2.1 | Eab7_0461 | -
MNXR56693_i: L-proline:(acceptor) oxidoreductase | H(+) + AH2 + (S)-1-pyrroline-5-carboxylate <=> L-proline + an oxidized electron acceptor | intracellular | 1.5.99.8 | Eab7_0421 or Eab7_2200 or Eab7_2709 | -
MNXR382_i: ATP:N-acetyl-L-glutamate 5-phosphotransferase | ATP + N-acetyl-L-glutamate(2-) <=> N-acetyl-L-gamma-glutamyl phosphate(3-) + ADP | intracellular | 2.7.2.8 | Eab7_0544 | -
MNXR6028_i: Creatinine amidohydrolase | creatinine + H2O <=> creatine zwitterion | intracellular | 3.5.2.10 | Eab7_1516 | -